Pathway: Valine, leucine and isoleucine biosynthesis - Chlamydia pneumoniae TW-183
KEGG pathway cpt00290
Organism: Chlamydia pneumoniae TW-183 (Prokaryotes > Bacteria > Chlamydiota > Chlamydia)
Genes are placed on KEGG's reference pathway by orthology. The organism may not use every step.
Class: Metabolism > Amino acid metabolism

Reactions:
- 3-Methyl-2-oxobutanoic acid => L-Valine. L-Valine + H2O + NAD+ <=> 3-Methyl-2-oxobutanoic acid + Ammonia + NADH + H+ (R01434, EC 1.4.1.9). Catalysed by leucine dehydrogenase: CpB0951.
- (S)-3-Methyl-2-oxopentanoic acid => L-Isoleucine. L-Isoleucine + NAD+ + H2O <=> (S)-3-Methyl-2-oxopentanoic acid + Ammonia + NADH + H+ (R02196, EC 1.4.1.9). Catalysed by leucine dehydrogenase: CpB0951.
- L-Leucine <=> 4-Methyl-2-oxopentanoate. L-Leucine + H2O + NAD+ <=> 4-Methyl-2-oxopentanoate + Ammonia + NADH + H+ (R01088, EC 1.4.1.9). Catalysed by leucine dehydrogenase: CpB0951.
